Proline degradation in Herbiconiux SALV-R1

Genome GCF_013113715.1 (Actinomycetota); 2 of 2 orthologous groups present.

- AdhE, Succinate-semialdehyde dehydrogenase (COG1012; EC 1.2.1.16): HL652_RS00810 (WP_171703544.1, 526 aa), HL652_RS02320 (WP_171703806.1, 516 aa), HL652_RS07340 (WP_171704724.1, 473 aa), HL652_RS07385 (WP_171704733.1, 499 aa), HL652_RS08895 (WP_171705003.1, 466 aa), HL652_RS08965 (WP_171705016.1, 287 aa), HL652_RS08970 (WP_171705017.1, 489 aa), HL652_RS10215 (WP_171705224.1, 499 aa), HL652_RS11155 (WP_171705381.1, 458 aa), HL652_RS13525 (WP_216604097.1, 469 aa), HL652_RS14895 (WP_171706040.1, 485 aa), HL652_RS15085 (WP_171706067.1, 461 aa), HL652_RS15115 (WP_171706072.1, 489 aa), HL652_RS16025 (WP_171706237.1, 476 aa), HL652_RS16540 (WP_171706324.1, 507 aa), HL652_RS19200 (WP_171706791.1, 1319 aa), HL652_RS19895 (WP_171706910.1, 485 aa), HL652_RS19995 (WP_171706927.1, 477 aa), HL652_RS20010 (WP_171706930.1, 454 aa), HL652_RS20135 (WP_171706955.1, 484 aa)
  (1) succinate semialdehyde + NADP(+) + H2O = succinate + NADPH + 2 H(+). (2) succinate semialdehyde + NAD(+) + H2O = succinate + NADH + 2 H(+)
- PutA, Proline dehydrogenase (COG0506; EC 1.5.5.2): HL652_RS19200 (WP_171706791.1, 1319 aa)
  L-proline + a quinone = (S)-1-pyrroline-5-carboxylate + a quinol + H(+)
